Organism: Eragrostis curvula

Inferred computationally, by protein orthology, from the curated rice pathway; names of forms and residue numbers follow that pathway's proteins.

Steps in order:

1. Glycerol kinase
Inputs: ATP + Glycerol
Outputs: ADP + G3P
Compartment: cytosol
Catalyst: glycerol kinase, glycerol kinase activity (EC 2.7.1.30)
Where:
  G3P = sn-glycerol 3-phosphate(2-)
  glycerol kinase = any of Homologues of FGGY family of carbohydrate kinases (LOC_OS04G55410), EJB05_24581
  Homologues of FGGY family of carbohydrate kinases (LOC_OS04G55410) = any of EJB05_39900, EJB05_39912
Leads to: step 2

2. Glycerol-3-phosphate dehydrogenase
Inputs: G3P + ubiquinone
Outputs: DHAP + ubiquinol
Compartment: cytosol
Catalyst: EJB05_47487, glycerol-3-phosphate dehydrogenase (quinone) activity (EC 1.1.5.3)
Where:
  ubiquinone = ubiquinones
  DHAP = glycerone phosphate(2-)

Genes (4): EJB05_24581, EJB05_39900, EJB05_39912, EJB05_47487

Pathway: Glycerol degradation I
Plant Reactome R-ECU-1119321; GO: glycerol catabolic process (GO:0019563)

Parent pathway: Carbohydrate metabolism